Nitrate reduction (assimilation) in Enterovibrio norvegicus FF-454

Class: Nitrogen metabolism. Proteins placed by automatic annotation (unreviewed entries).

Other members. Genes: A1OK_03530 (A0A1E5C0R4)
